Organism: Citrifermentans bremense. Proteins placed by automatic annotation (unreviewed entries).

Sub-pathway: L-serine from 3-phospho-D-glycerate
Step 1 of 3: phosphoglycerate dehydrogenase (EC 1.1.1.95); 2-oxoglutarate reductase (EC 1.1.1.399). Genes: GEOBRER4_n1855 (A0A6S6M5W4)
  (2R)-3-phosphoglycerate + NAD(+) = 3-phosphooxypyruvate + NADH + H(+) [RHEA:12641]
  (R)-2-hydroxyglutarate + NAD(+) = 2-oxoglutarate + NADH + H(+) [RHEA:49612]

Pathway: L-serine biosynthesis (amino-acid biosynthesis) in Citrifermentans bremense.
